One subsystem of AGORA2 Dorea longicatena ERR2230069, a genome-scale metabolic model of Dorea longicatena ERR2230069, version 2.01: 15 reactions and 21 genes.

1. 5-Aminopentanoate:lipoate oxidoreductase (cyclizing), EC 1.4.1.12, 1.21.4.1
   5-Aminopentanoate + Lipoate ⇌ dihydrolipoate + H+ + D-proline  (cytosol)
   Genes: (ERR2230069.contigs.RAST.CDS.1021 or ERR2230069.contigs.RAST.CDS.1022) or (ERR2230069.contigs.RAST.CDS.1024 or ERR2230069.contigs.RAST.CDS.1023 or ERR2230069.contigs.RAST.CDS.1076 or ERR2230069.contigs.RAST.CDS.1019) or (ERR2230069.contigs.RAST.CDS.1019 or ERR2230069.contigs.RAST.CDS.1076 or ERR2230069.contigs.RAST.CDS.1023 or ERR2230069.contigs.RAST.CDS.1024)

2. proline racemase, EC 5.1.1.4
   L-proline ⇌ D-proline  (cytosol)
   Genes: ERR2230069.contigs.RAST.CDS.1017

3. 5-deoxyadenosine nuclosidase
   5-Deoxyadenosine + H2O → 5-deoxyribose + Adenine  (cytosol)

4. acetylornithine transaminase, EC 2.6.1.11
   N(2)-acetyl-L-ornithine + 2-Oxoglutarate ⇌ 2-acetamido-5-oxopentanoate + L-glutamate  (cytosol)
   Genes: ERR2230069.contigs.RAST.CDS.2652 or ERR2230069.contigs.RAST.CDS.804

5. ornithine transacetylase, EC 2.3.1.35
   N(2)-acetyl-L-ornithine + L-glutamate ⇌ N-acetyl-L-glutamate(2-) + Ornithine  (cytosol)
   Genes: ERR2230069.contigs.RAST.CDS.802

6. acetylglutamate kinase, EC 2.7.2.8
   N-acetyl-L-glutamate(2-) + ATP → N-acetyl-L-gamma-glutamyl phosphate(3-) + ADP  (cytosol)
   Genes: ERR2230069.contigs.RAST.CDS.803

7. ornithine cyclodeaminase, EC 4.3.1.12
   Ornithine → Ammonium + L-proline  (cytosol)
   Genes: ERR2230069.contigs.RAST.CDS.620

8. L-ProlineNADP+ 5-oxidoreductase, EC 1.5.1.2
   NADP+ + L-proline ⇌ 1-Pyrroline-5-carboxylate + 2 H+ + NADPH  (cytosol)
   Genes: ERR2230069.contigs.RAST.CDS.1311 or ERR2230069.contigs.RAST.CDS.199

9. Pyrroline-5-Carboxylate Reductase, EC 1.5.1.2
   1-Pyrroline-5-carboxylate + 2 H+ + NADPH → NADP+ + L-proline  (cytosol)

10. L-ProlineNAD+ 5-Oxidoreductase, EC 1.5.1.2, 1.5.99.8
   NAD+ + L-proline → 1-Pyrroline-5-carboxylate + 2 H+ + NADH  (cytosol)
   Genes: ERR2230069.contigs.RAST.CDS.1311 or ERR2230069.contigs.RAST.CDS.199

11. Carbamate kinase
   ATP + CO2 + Ammonium → ADP + Carbamoyl phosphate + 2 H+  (cytosol)
   Genes: ERR2230069.contigs.RAST.CDS.1299

12. L-Erythro-4-Hydroxyglutamate:2-Oxoglutarate Aminotransferase, EC 2.6.1.1
   2-Oxoglutarate + erythro-4-hydroxy-L-glutamate(1-) → 4-hydroxy-2-oxoglutarate(2-) + L-glutamate  (cytosol)
   Genes: ERR2230069.contigs.RAST.CDS.2782 or ERR2230069.contigs.RAST.CDS.452 or ERR2230069.contigs.RAST.CDS.823

13. 2-dehydro-3-deoxy-phosphogluconate aldolase, EC 4.1.2.14
   4-hydroxy-2-oxoglutarate(2-) ⇌ glyoxylate + Pyruvate  (cytosol)
   Genes: ERR2230069.contigs.RAST.CDS.1429 and ERR2230069.contigs.RAST.CDS.1429

14. Hydroxyproline dehydratase
   trans-4-hydroxy-L-proline → 1-Pyrroline-5-carboxylate + H2O + H+  (cytosol)

15. methylthioadenosine nucleosidase, EC 3.2.2.16
   5-Methylthioadenosine + H2O → 5-Methylthio-D-ribose + Adenine  (cytosol)
   Genes: (ERR2230069.contigs.RAST.CDS.1487 or ERR2230069.contigs.RAST.CDS.1298) and (ERR2230069.contigs.RAST.CDS.1487 or ERR2230069.contigs.RAST.CDS.1298)

Genes: ERR2230069.contigs.RAST.CDS.1021, ERR2230069.contigs.RAST.CDS.1022, ERR2230069.contigs.RAST.CDS.1024, ERR2230069.contigs.RAST.CDS.1023, ERR2230069.contigs.RAST.CDS.1076, ERR2230069.contigs.RAST.CDS.1019, ERR2230069.contigs.RAST.CDS.803, ERR2230069.contigs.RAST.CDS.2652, ERR2230069.contigs.RAST.CDS.804, ERR2230069.contigs.RAST.CDS.1299, ERR2230069.contigs.RAST.CDS.1429, ERR2230069.contigs.RAST.CDS.2782, ERR2230069.contigs.RAST.CDS.452, ERR2230069.contigs.RAST.CDS.823, ERR2230069.contigs.RAST.CDS.1487, ERR2230069.contigs.RAST.CDS.1298, ERR2230069.contigs.RAST.CDS.620, ERR2230069.contigs.RAST.CDS.802, ERR2230069.contigs.RAST.CDS.1311, ERR2230069.contigs.RAST.CDS.199, ERR2230069.contigs.RAST.CDS.1017

Subsystem: Arginine and proline metabolism